# Glycerophospholipid metabolism - Akkermansia glycaniphila
KEGG pathway agl00564
Organism: Akkermansia glycaniphila (Prokaryotes > Bacteria > Verrucomicrobiota > Akkermansia)
Genes are placed on KEGG's reference pathway by orthology. The organism may not use every step.
Class: Metabolism > Lipid metabolism

[Phosphatidylethanolamine (PE) biosynthesis, PA => PS => PE (module M00093, complete in this genome)]
Step 1: Phosphatidate => CDP-diacylglycerol. CTP + Phosphatidate <=> Diphosphate + CDP-diacylglycerol (R01799, EC 2.7.7.41). Catalysed by phosphatidate cytidylyltransferase: PYTT_0278, PYTT_0281.
Step 2: CDP-diacylglycerol => Phosphatidylserine. CDP-diacylglycerol + L-Serine <=> CMP + Phosphatidylserine (R01800, EC 2.7.8.8). Catalysed by CDP-diacylglycerol---serine O-phosphatidyltransferase: PYTT_0968.
Step 3: Phosphatidylserine => Phosphatidylethanolamine. Phosphatidylserine <=> Phosphatidylethanolamine + CO2 (R02055, EC 4.1.1.65). Catalysed by phosphatidylserine decarboxylase: PYTT_1925.

[Further reactions]
* sn-Glycerol 3-phosphate <=> Glycerone phosphate. sn-Glycerol 3-phosphate + NAD+ <=> Glycerone phosphate + NADH + H+ (R00842, EC 1.1.1.94). Catalysed by glycerol-3-phosphate dehydrogenase (NAD(P)+): PYTT_0146.
* 1-Acyl-sn-glycerol 3-phosphate => Phosphatidate. Phosphatidate + CoA <=> 1-Acyl-sn-glycerol 3-phosphate + Acyl-CoA (R02241, EC 2.3.1.51). Catalysed by 1-acyl-sn-glycerol-3-phosphate acyltransferase: PYTT_2344.
* sn-Glycerol 3-phosphate <=> Glycerone phosphate. sn-Glycerol 3-phosphate + NADP+ <=> Glycerone phosphate + NADPH + H+ (R00844, EC 1.1.1.94). Catalysed by glycerol-3-phosphate dehydrogenase (NAD(P)+): PYTT_0146.
* sn-Glycerol 3-phosphate => 1-Acyl-sn-glycerol 3-phosphate. Acyl phosphate + sn-Glycerol 3-phosphate <=> 1-Acyl-sn-glycerol 3-phosphate + Orthophosphate (R12241, EC 2.3.1.275). Catalysed by acyl phosphate:glycerol-3-phosphate acyltransferase: PYTT_0147.
* 2-Acyl-sn-glycero-3-phosphoethanolamine => Phosphatidylethanolamine. Acyl-[acyl-carrier protein] + 2-Acyl-sn-glycero-3-phosphoethanolamine <=> Acyl-carrier protein + Phosphatidylethanolamine (R04864, EC 2.3.1.40). Catalysed by acyl-[acyl-carrier-protein]-phospholipid O-acyltransferase / long-chain-fatty-acid--[acyl-carrier-protein] ligase: PYTT_0940, PYTT_0613.
* CDP-diacylglycerol => Phosphatidylglycerophosphate. CDP-diacylglycerol + sn-Glycerol 3-phosphate <=> CMP + Phosphatidylglycerophosphate (R01801, EC 2.7.8.5). Catalysed by CDP-diacylglycerol---glycerol-3-phosphate 3-phosphatidyltransferase: PYTT_2286.
* Phosphatidylglycerol => Cardiolipin. 2 Phosphatidylglycerol <=> Cardiolipin + Glycerol (R07390, EC 2.7.8.-). Catalysed by cardiolipin synthase A/B: PYTT_0659.

[Modules complete in this genome]
* Phosphatidylethanolamine (PE) biosynthesis, PA => PS => PE (M00093)
